MapMan bin: Protein homeostasis > ubiquitin-proteasome system > membrane-associated protein degradation > ER-associated protein degradation (ERAD) > HRD1 E3 ubiquitin ligase complex > adaptor protein component HRD3
Species: Marchantia polymorpha
Database: MapMan bin assignment (PLAZA 5.0)
Identifier: 19.2.4.2.1.3
Parent bin: Protein homeostasis > ubiquitin-proteasome system > membrane-associated protein degradation > ER-associated protein degradation (ERAD) > HRD1 E3 ubiquitin ligase complex

Genes assigned to this bin (1):
- Mapoly0093s0082
